UMP biosynthesis via de novo pathway in Agrocybe pediades

Class: Pyrimidine metabolism. Proteins placed by automatic annotation (unreviewed entries).

Sub-pathway: (S)-dihydroorotate from bicarbonate
Step 2 of 3: aspartate carbamoyltransferase (EC 2.1.3.2); carbamoyl-phosphate synthase (glutamine-hydrolyzing) (EC 6.3.5.5); carbamoyl-phosphate synthase (ammonia) (EC 6.3.4.16); glutaminase (EC 3.5.1.2). Genes: D9613_009313 (A0A8H4VWG4)
  carbamoyl phosphate + L-aspartate = N-carbamoyl-L-aspartate + phosphate + H(+) [RHEA:20013]
  hydrogencarbonate + L-glutamine + 2 ATP + H2O = carbamoyl phosphate + L-glutamate + 2 ADP + phosphate + 2 H(+) [RHEA:18633]
  hydrogencarbonate + NH4(+) + 2 ATP = carbamoyl phosphate + 2 ADP + phosphate + 2 H(+) [RHEA:18029]
  L-glutamine + H2O = L-glutamate + NH4(+) [RHEA:15889]

Sub-pathway: orotate from (S)-dihydroorotate (quinone route)
Step 1 of 1: dihydroorotate dehydrogenase (quinone) (EC 1.3.5.2). Genes: D9613_006858 (A0A8H4VJW3)
  (S)-dihydroorotate + a quinone = orotate + a quinol [RHEA:30187]

Not placed at a step:
Other members. Genes: D9613_008732 (A0A8H4QUF5), D9613_005534 (A0A8H4QYH7), D9613_005315 (A0A8H4VRC6), D9613_002019 (A0A8H4VXV8)
